Pyridoxine 5'-phosphate biosynthesis in Methylorubrum extorquens AM1

Class: Cofactor biosynthesis. Proteins placed by automatic annotation (unreviewed entries).

Sub-pathway: pyridoxine 5'-phosphate from D-erythrose 4-phosphate
Step 4 of 5: 4-hydroxythreonine-4-phosphate dehydrogenase (EC 1.1.1.262). Genes: pdxA (MexAM1_META1p3894, C5B0J2)
  4-(phosphooxy)-L-threonine + NAD(+) = 3-amino-2-oxopropyl phosphate + CO2 + NADH [RHEA:32275]
Step 5 of 5: pyridoxine 5'-phosphate synthase (EC 2.6.99.2). Genes: pdxJ (MexAM1_META1p2271, C5AQG0)
  3-amino-2-oxopropyl phosphate + 1-deoxy-D-xylulose 5-phosphate = pyridoxine 5'-phosphate + phosphate + 2 H2O + H(+) [RHEA:15265]
